Protoheme biosynthesis in Trichoderma longibrachiatum ATCC 18648

Class: Porphyrin-containing compound metabolism. Proteins placed by automatic annotation (unreviewed entries).

Sub-pathway: protoheme from protoporphyrin-IX
Step 1 of 1: protoporphyrin ferrochelatase (EC 4.98.1.1). Genes: M440DRAFT_1340200 (A0A2T4BUN6)
  heme b + 2 H(+) = protoporphyrin IX + Fe(2+) [RHEA:22584]
